Disease: Renal Cell Carcinoma, Xp11-Associated
Species: Mus musculus
Database: Rat Genome Database disease ontology annotations
Identifier: DOID:9006749
Synonyms: RCCX1
Parent terms: is a renal cell carcinoma
Evidence codes: ISO sequence orthology

Genes annotated directly (1):
- Tfe3 (transcription factor E3): ISO from ClinVar; ISO from OMIM
